L-leucine biosynthesis in Fusarium denticulatum

Class: Amino-acid biosynthesis. Proteins placed by automatic annotation (unreviewed entries).

Sub-pathway: L-leucine from 3-methyl-2-oxobutanoate
Step 2 of 4: 3-isopropylmalate dehydratase (EC 4.2.1.33). Genes: FDENT_2673 (A0A8H5XFJ9)
  (2R,3S)-3-isopropylmalate = (2S)-2-isopropylmalate [RHEA:32287]
Step 3 of 4: 3-isopropylmalate dehydrogenase (EC 1.1.1.85). Genes: FDENT_737 (A0A8H5XJF6)
  (2R,3S)-3-isopropylmalate + NAD(+) = 4-methyl-2-oxopentanoate + CO2 + NADH [RHEA:32271]
